Pentose and glucuronate interconversion in Nitrospirillum amazonense

Class: Carbohydrate metabolism. Proteins placed by automatic annotation (unreviewed entries).

Member: mannonate dehydratase (EC 4.2.1.8). Genes: FBZ88_12757 (A0A560F612), FBZ88_12064 (A0A560FHB2), FBZ90_13210 (A0A560GHR3), FBZ90_11046 (A0A560GZW7)
  D-mannonate = 2-dehydro-3-deoxy-D-gluconate + H2O [RHEA:20097]
Member: glucuronate isomerase (EC 5.3.1.12). Genes: uxaC (FBZ88_104329, A0A560G5I9), uxaC (FBZ90_103295, A0A560HDE5)
  aldehydo-D-galacturonate = keto-D-tagaturonate [RHEA:27702]
  D-glucuronate = D-fructuronate [RHEA:13049]
